Molybdopterin biosynthesis in Sulfitobacter delicatus

Class: Cofactor biosynthesis. Proteins placed by automatic annotation (unreviewed entries).

Member: molybdopterin synthase (EC 2.8.1.12). Genes: SAMN04489759_109100 (A0A1G7VK78)
  2 [molybdopterin-synthase sulfur-carrier protein]-C-terminal-Gly-aminoethanethioate + cyclic pyranopterin phosphate + H2O = molybdopterin + 2 [molybdopterin-synthase sulfur-carrier protein]-C-terminal Gly-Gly + 2 H(+) [RHEA:26333]
Member: molybdopterin molybdotransferase (EC 2.10.1.1). Genes: SAMN04489759_10432 (A0A1G7QDK3), SAMN04489759_109128 (A0A1G7VNP7)
  adenylyl-molybdopterin + molybdate = Mo-molybdopterin + AMP + H(+) [RHEA:35047]
Member: GTP 3',8-cyclase (EC 4.1.99.22). Genes: moaA (SAMN04489759_102156, A0A1G7KYJ3)
  GTP + AH2 + S-adenosyl-L-methionine = (8S)-3',8-cyclo-7,8-dihydroguanosine 5'-triphosphate + 5'-deoxyadenosine + L-methionine + A + H(+) [RHEA:49576]
Member: cyclic pyranopterin monophosphate synthase (EC 4.6.1.17). Genes: moaC (SAMN04489759_10433, A0A1G7QGA8)
  (8S)-3',8-cyclo-7,8-dihydroguanosine 5'-triphosphate = cyclic pyranopterin phosphate + diphosphate [RHEA:49580]
Other members. Genes: SAMN04489759_103427 (A0A1G7PU11), SAMN04489759_109115 (A0A1G7VMN9)
